# Cell cycle organisation > germline development > male germ cell division

Organism: Ananas comosus
Source: MapMan bin assignment (PLAZA 5.0)

Cell cycle organisation > germline development > male germ cell division > transcription factor (DUO1) (1):
Aco012841

Cell cycle organisation > germline development > male germ cell division > regulatory factor (DAZ) (1):
- Aco004759

Cell cycle organisation > germline development > male germ cell division > regulatory factor (DUO3) (1):
Aco008530

Cell cycle organisation > germline development > male germ cell division > E3 ubiquitin protein ligase (APD) (1):
LOC109721888

Identifier: 13.7.1
Parent bin: Cell cycle organisation > germline development
Child terms with annotated genes: Cell cycle organisation > germline development > male germ cell division > transcription factor (DUO1) (1); Cell cycle organisation > germline development > male germ cell division > regulatory factor (DAZ) (1); Cell cycle organisation > germline development > male germ cell division > regulatory factor (DUO3) (1); Cell cycle organisation > germline development > male germ cell division > E3 ubiquitin protein ligase (APD) (1)
